A KEGG organism pathway
Organism: Drosophila mojavensis (Eukaryotes > Animals > Insects > Diptera)
Projected from a reference pathway through KEGG orthologs, so not all of it need apply to this organism.

## Reactions
  Dolichyl phosphate D-mannose + [Protein]-L-serine => (Man)1 (Ser/Thr)1. Dolichyl phosphate D-mannose + [Protein]-L-serine <=> Dolichyl phosphate + G13027 (R07620, EC 2.4.1.109). Catalysed by dolichyl-phosphate-mannose-protein mannosyltransferase: Dmoj_GI11129, Dmoj_GI11591.
  (GalNAc)1 (GlcNAc)1 (Man)1 (Rib-ol)1 (P)2 (Ser/Thr)1 => (GalNAc)1 (GlcNAc)1 (Man)1 (Rib-ol)2 (P)3 (Ser/Thr)1. G13093 + CDP-ribitol <=> G13094 + CMP (R12295, EC 2.7.8.-). Catalysed by fukutin-related protein: Dmoj_GI18554.
  (GalNAc)1 (GlcNAc)1 (Man)1 (Rib-ol)2 (Xyl)1 (P)3 (Ser/Thr)1 => (GalNAc)1 (GlcA)1 (GlcNAc)1 (Man)1 (Rib-ol)2 (Xyl)1 (P)3 (Ser/Thr)1. G13095 + UDP-D-glucuronate <=> G13096 + UDP (R12296, EC 2.4.1.-). Catalysed by beta-1,4-glucuronyltransferase 1: Dmoj_GI18863, Dmoj_GI21341.

Name of this pathway: Mannose type O-glycan biosynthesis - Drosophila mojavensis
KEGG pathway dmo00515
Class: Metabolism > Glycan biosynthesis and metabolism
